A KEGG organism pathway
Organism: Candidatus Dehalogenimonas loeffleri (Prokaryotes > Bacteria > Chloroflexota > Dehalogenimonas)
The steps and any description are KEGG's general ones. This genome's genes are matched to them by orthology.
Only part of this genome's gene assignments is listed here.

Reactions
Ubiquinone + NADH + H+ => Ubiquinol + NAD+. Ubiquinone + NADH + H+ + 4 H+ <=> Ubiquinol + NAD+ + 4 H+ (R11945, EC 7.1.1.2). Catalysed by NADH-quinone oxidoreductase subunit A: ndhC (V8247_09050); NADH-quinone oxidoreductase subunit E: V8247_08870; NADH-quinone oxidoreductase subunit H: nuoH (V8247_09070); NADH-quinone oxidoreductase subunit L: nuoL (V8247_09090); NADH-quinone oxidoreductase subunit M: V8247_09095; NADH-quinone oxidoreductase subunit N: V8247_09100; NAD(P)H-quinone oxidoreductase subunit 4L: nuoK (V8247_09085).

Other genes on the map
V8247_07425: F0F1 ATP synthase subunit A [K02108]
atpF (V8247_07435): F-type H+-transporting ATPase subunit b [K02109]
atpE (V8247_07430): F-type H+-transporting ATPase subunit c [K02110]
atpA (V8247_07445): F-type H+/Na+-transporting ATPase subunit alpha [K02111; EC 7.1.2.2, 7.2.2.1]
atpD (V8247_07455): F-type H+/Na+-transporting ATPase subunit beta [K02112; EC 7.1.2.2, 7.2.2.1]
atpG (V8247_07450): F-type H+-transporting ATPase subunit gamma [K02115]

The pathway described above: Oxidative phosphorylation - Candidatus Dehalogenimonas loeffleri
KEGG pathway dlf00190
Class: Metabolism > Energy metabolism

Modules complete in this genome
F-type ATPase, prokaryotes and chloroplasts (M00157)
